Organism: Sinimarinibacterium flocculans. Proteins placed by automatic annotation (unreviewed entries).

Member: dTDP-4-dehydrorhamnose reductase (EC 1.1.1.133). Genes: C8D93_108178 (A0A318E9V4)
  dTDP-beta-L-rhamnose + NADP(+) = dTDP-4-dehydro-beta-L-rhamnose + NADPH + H(+) [RHEA:21796]

Pathway: LPS O-antigen biosynthesis (bacterial outer membrane biogenesis) in Sinimarinibacterium flocculans.
